Organism: Helicobacter bilis ATCC 43879. Proteins placed by automatic annotation (unreviewed entries).

Sub-pathway: phenylpyruvate from prephenate
Step 1 of 1: prephenate dehydratase (EC 4.2.1.51); chorismate mutase (EC 5.4.99.5). Genes: HRAG_02183 (C3XJD7)
  prephenate + H(+) = 3-phenylpyruvate + CO2 + H2O [RHEA:21648]
  chorismate = prephenate [RHEA:13897]

Pathway: L-phenylalanine biosynthesis (amino-acid biosynthesis) in Helicobacter bilis ATCC 43879.
